One subsystem of EMBL GEMs Chloroflexus aggregans DSM 9485, a genome-scale metabolic model of Chloroflexus aggregans DSM 9485: 3 reactions and 1 gene.
The model file names no subsystems; reactions are grouped by the subsystem or pathway that their identifiers have in BiGG, VMH, KEGG or MetaCyc, so a group may be only a fragment of its pathway.

1. FmnRD dependent monooxygenase  methanesulfonate
   Methanesulfonate + O2 + Flavin mononucleotide reduced => Formaldehyde + FMN + H+ + H2O + Sulfite  (cytosol)
   Genes: WP_012615999.1

2. FMN dependent monooxygenase  hexanesulfonate
   O2 + Flavin mononucleotide reduced + Hexanesulfonate => FMN + H+ + H2O + Sulfite + Hexanal  (cytosol)
   Genes: WP_012615999.1

3. FMN dependent monooxygenase  taurine
   O2 + Taurine + Flavin mononucleotide reduced => FMN + H+ + H2O + Sulfite + Aminoacetaldehyde  (cytosol)
   Genes: WP_012615999.1

Subsystem: Phosphate and sulfur